Transport, Inner Membrane in Paenibacillus apiarius NRRL B 23460
Subsystem of EMBL GEMs Paenibacillus apiarius NRRL B 23460, a genome-scale metabolic model of Paenibacillus apiarius NRRL B 23460. It holds 132 reactions and 66 genes.
The model file names no subsystems; reactions are grouped by the subsystem or pathway that their identifiers have in BiGG, VMH, KEGG or MetaCyc, so a group may be only a fragment of its pathway.

1. (R)-Propane-1,2-diol facilitated transport (periplasm) (12PPDRtpp)
   (R)-Propane-1,2-diol [periplasm] <=> (R)-Propane-1,2-diol [cytosol]

2. 2-Acyl-sn-glycero-3-phosphatidate (n-C12:0) transporter via facilitated diffusion (periplasm) (2AGPA120tipp)
   2-dodecanoyl-sn-glycerol 3-phosphate [periplasm] => 2-dodecanoyl-sn-glycerol 3-phosphate [cytosol]
   Genes: WP_087433921.1

3. 2-Acyl-sn-glycero-3-phosphatidate (n-C14:0) transporter via facilitated diffusion (periplasm) (2AGPA140tipp)
   2-tetradecanoyl-sn-glycerol 3-phosphate [periplasm] => 2-tetradecanoyl-sn-glycerol 3-phosphate [cytosol]
   Genes: WP_087433921.1

4. 2-Acyl-sn-glycero-3-phosphatidate (n-C14:1) transporter via facilitated diffusion (periplasm) (2AGPA141tipp)
   2-tetradec-7-enoyl-sn-glycerol 3-phosphate [periplasm] => 2-tetradec-7-enoyl-sn-glycerol 3-phosphate [cytosol]
   Genes: WP_087433921.1

5. 2-Acyl-sn-glycero-3-phosphatidate (n-C16:0) transporter via facilitated diffusion (periplasm) (2AGPA160tipp)
   2-hexadecanoyl-sn-glycerol 3-phosphate [periplasm] => 2-hexadecanoyl-sn-glycerol 3-phosphate [cytosol]
   Genes: WP_087433921.1

6. 2-Acyl-sn-glycero-3-phosphatidate (n-C16:1) transporter via facilitated diffusion (periplasm) (2AGPA161tipp)
   2-hexadec-9-enoyl-sn-glycerol 3-phosphate [periplasm] => 2-hexadec-9-enoyl-sn-glycerol 3-phosphate [cytosol]
   Genes: WP_087433921.1

7. 2-Acyl-sn-glycero-3-phosphatidate (n-C18:0) transporter via facilitated diffusion (periplasm) (2AGPA180tipp)
   2-octadecanoyl-sn-glycerol 3-phosphate [periplasm] => 2-octadecanoyl-sn-glycerol 3-phosphate [cytosol]
   Genes: WP_087433921.1

8. 2-Acyl-sn-glycero-3-phosphatidate (n-C18:1) transporter via facilitated diffusion (periplasm) (2AGPA181tipp)
   2-octadec-11-enoyl-sn-glycerol 3-phosphate [periplasm] => 2-octadec-11-enoyl-sn-glycerol 3-phosphate [cytosol]
   Genes: WP_087433921.1

9. 2-Acyl-sn-glycero-3-phosphoethanolamine (n-C12:0) transporter via facilitated diffusion (periplasm) (2AGPE120tipp)
   2-Acyl-sn-glycero-3-phosphoethanolamine (n-C12:0) [periplasm] => 2-Acyl-sn-glycero-3-phosphoethanolamine (n-C12:0) [cytosol]
   Genes: WP_087433921.1

10. 2-Acyl-sn-glycero-3-phosphoethanolamine (n-C14:0) transporter via facilitated diffusion (periplasm) (2AGPE140tipp)
   2-Acyl-sn-glycero-3-phosphoethanolamine (n-C14:0) [periplasm] => 2-Acyl-sn-glycero-3-phosphoethanolamine (n-C14:0) [cytosol]
   Genes: WP_087433921.1

11. 2-Acyl-sn-glycero-3-phosphoethanolamine (n-C14:1) transporter via facilitated diffusion (periplasm) (2AGPE141tipp)
   2-Acyl-sn-glycero-3-phosphoethanolamine (n-C14:1) [periplasm] => 2-Acyl-sn-glycero-3-phosphoethanolamine (n-C14:1) [cytosol]
   Genes: WP_087433921.1

12. 2-Acyl-sn-glycero-3-phosphoethanolamine (n-C16:0) transporter via facilitated diffusion (periplasm) (2AGPE160tipp)
   2-Acyl-sn-glycero-3-phosphoethanolamine (n-C16:0) [periplasm] => 2-Acyl-sn-glycero-3-phosphoethanolamine (n-C16:0) [cytosol]
   Genes: WP_087433921.1

13. 2-Acyl-sn-glycero-3-phosphoethanolamine (n-C16:1) transporter via facilitated diffusion (periplasm) (2AGPE161tipp)
   2-Acyl-sn-glycero-3-phosphoethanolamine (n-C16:1) [periplasm] => 2-Acyl-sn-glycero-3-phosphoethanolamine (n-C16:1) [cytosol]
   Genes: WP_087433921.1

14. 2-Acyl-sn-glycero-3-phosphoethanolamine (n-C18:0) transporter via facilitated diffusion (periplasm) (2AGPE180tipp)
   2-Acyl-sn-glycero-3-phosphoethanolamine (n-C18:0) [periplasm] => 2-Acyl-sn-glycero-3-phosphoethanolamine (n-C18:0) [cytosol]
   Genes: WP_087433921.1

15. 2-Acyl-sn-glycero-3-phosphoethanolamine (n-C18:1) transporter via facilitated diffusion (periplasm) (2AGPE181tipp)
   2-Acyl-sn-glycero-3-phosphoethanolamine (n-C18:1) [periplasm] => 2-Acyl-sn-glycero-3-phosphoethanolamine (n-C18:1) [cytosol]
   Genes: WP_087433921.1

16. 2-Acyl-sn-glycero-3-phosphoglycerol (n-C12:0) transporter via facilitated diffusion (periplasm) (2AGPG120tipp)
   2-Acyl-sn-glycero-3-phosphoglycerol (n-C12:0) [periplasm] => 2-Acyl-sn-glycero-3-phosphoglycerol (n-C12:0) [cytosol]
   Genes: WP_087433921.1

17. 2-Acyl-sn-glycero-3-phosphoglycerol (n-C14:0) transporter via facilitated diffusion (periplasm) (2AGPG140tipp)
   2-Acyl-sn-glycero-3-phosphoglycerol (n-C14:0) [periplasm] => 2-Acyl-sn-glycero-3-phosphoglycerol (n-C14:0) [cytosol]
   Genes: WP_087433921.1

18. 2-Acyl-sn-glycero-3-phosphoglycerol (n-C14:1) transporter via facilitated diffusion (periplasm) (2AGPG141tipp)
   2-Acyl-sn-glycero-3-phosphoglycerol (n-C14:1) [periplasm] => 2-Acyl-sn-glycero-3-phosphoglycerol (n-C14:1) [cytosol]
   Genes: WP_087433921.1

19. 2-Acyl-sn-glycero-3-phosphoglycerol (n-C16:0) transporter via facilitated diffusion (periplasm) (2AGPG160tipp)
   2-Acyl-sn-glycero-3-phosphoglycerol (n-C16:0) [periplasm] => 2-Acyl-sn-glycero-3-phosphoglycerol (n-C16:0) [cytosol]
   Genes: WP_087433921.1

20. 2-Acyl-sn-glycero-3-phosphoglycerol (n-C16:1) transporter via facilitated diffusion (periplasm) (2AGPG161tipp)
   2-Acyl-sn-glycero-3-phosphoglycerol (n-C16:1) [periplasm] => 2-Acyl-sn-glycero-3-phosphoglycerol (n-C16:1) [cytosol]
   Genes: WP_087433921.1

21. 2-Acyl-sn-glycero-3-phosphoglycerol (n-C18:0) transporter via facilitated diffusion (periplasm) (2AGPG180tipp)
   2-Acyl-sn-glycero-3-phosphoglycerol (n-C18:0) [periplasm] => 2-Acyl-sn-glycero-3-phosphoglycerol (n-C18:0) [cytosol]
   Genes: WP_087433921.1

22. 2-Acyl-sn-glycero-3-phosphoglycerol (n-C18:1) transporter via facilitated diffusion (periplasm) (2AGPG181tipp)
   2-Acyl-sn-glycero-3-phosphoglycerol (n-C18:1) [periplasm] => 2-Acyl-sn-glycero-3-phosphoglycerol (n-C18:1) [cytosol]
   Genes: WP_087433921.1

23. D Glycerate 2 phosphate phosphate antiporter periplasm (2PGt6pp)
   Phosphate [cytosol] + D-Glycerate 2-phosphate [periplasm] => D-Glycerate 2-phosphate [cytosol] + Phosphate [periplasm]
   Genes: WP_087434531.1

24. 3,4DHBZ1t LPAREN pp RPAREN (3_4DHBZ1t_pp)
   H+ [periplasm] + 3,4-Dihydroxybenzoate [periplasm] <=> H+ [cytosol] + 3,4-Dihydroxybenzoate [cytosol]
   Genes: WP_087435963.1

25. 3 Phospho D glycerate phosphate antiporter periplasm (3PGt6pp)
   Phosphate [cytosol] + 3-Phospho-D-glycerate [periplasm] => 3-Phospho-D-glycerate [cytosol] + Phosphate [periplasm]
   Genes: WP_087434531.1

26. 4 hydroxyphenylacetate transport in via proton symport periplasm (4HOXPACt2pp)
   H+ [periplasm] + 4-Hydroxyphenylacetate [periplasm] => H+ [cytosol] + 4-Hydroxyphenylacetate [cytosol]
   Genes: WP_087435653.1

27. Adenine transport via proton symport (reversible) (periplasm) (ADEt2rpp)
   Adenine [periplasm] + H+ [periplasm] <=> Adenine [cytosol] + H+ [cytosol]
   Genes: WP_087434272.1

28. Adenosine transport in via proton symport (periplasm) (ADNt2pp)
   Adenosine [periplasm] + H+ [periplasm] <=> Adenosine [cytosol] + H+ [cytosol]

29. D-alanyl-D-alanine (DalaDala) transport via ABC system (periplasm) (ALAALAabcpp)
   ATP [cytosol] + H2O [cytosol] + D-Alanyl-D-alanine [periplasm] => ADP [cytosol] + D-Alanyl-D-alanine [cytosol] + H+ [cytosol] + Phosphate [cytosol]
   Genes: (WP_087432003.1 and JSQ80_RS16220 and WP_087435015.1 and JSQ80_RS16200 and WP_087435829.1) or (JSQ80_RS18425 and JSQ80_RS16220 and WP_087435015.1 and JSQ80_RS16200 and WP_087435829.1) or (JSQ80_RS16220 and WP_087435015.1 and JSQ80_RS16200 and JSQ80_RS16195 and WP_087435829.1)

30. L-arginine transport via ABC system (periplasm) (ARGabcpp), EC 3.6.3.21
   ATP [cytosol] + H2O [cytosol] + L-Arginine [periplasm] => ADP [cytosol] + L-Arginine [cytosol] + H+ [cytosol] + Phosphate [cytosol]
   Genes: WP_087431917.1 and ehuA

31. Arsenite transporter via sodium antiport (periplasm) (ASO3t4pp)
   Arsenite [cytosol] + Sodium [periplasm] => Sodium [cytosol] + Arsenite [periplasm]
   Genes: arsB

32. L-asparate transport via proton symport (3 H) (periplasm) (ASPt2_3pp)
   L-Aspartate [periplasm] + 3 H+ [periplasm] => L-Aspartate [cytosol] + 3 H+ [cytosol]
   Genes: WP_087433857.1

33. L-aspartate transport in via proton symport (periplasm) (ASPt2pp)
   L-Aspartate [periplasm] + H+ [periplasm] => L-Aspartate [cytosol] + H+ [cytosol]
   Genes: WP_087431792.1

34. L-Cysteinylglycine (Cys-Gly) transport via ABC system (periplasm) (CGLYabcpp)
   ATP [cytosol] + H2O [cytosol] + Cys-Gly [periplasm] => ADP [cytosol] + Cys-Gly [cytosol] + H+ [cytosol] + Phosphate [cytosol]
   Genes: (WP_087432003.1 and JSQ80_RS16220 and WP_087435015.1 and JSQ80_RS16200 and WP_087435829.1) or (JSQ80_RS18425 and JSQ80_RS16220 and WP_087435015.1 and JSQ80_RS16200 and WP_087435829.1) or (JSQ80_RS16220 and WP_087435015.1 and JSQ80_RS16200 and JSQ80_RS16195 and WP_087435829.1)

35. CO2 transporter via diffusion (periplasm) (CO2tpp)
   CO2 [periplasm] <=> CO2 [cytosol]
   Genes: none (spontaneous)

36. L-carnitine outward transport (H+ antiport) (CRNt2rpp)
   L-Carnitine [periplasm] + H+ [periplasm] <=> L-Carnitine [cytosol] + H+ [cytosol]

37. D-arabinose transport via proton antiport (periplasm) (DARBt3ipp)
   H+ [periplasm] + D Arabinose [cytosol] => H+ [cytosol] + D Arabinose [periplasm]
   Genes: WP_087434726.1 or WP_087434781.1

38. Ethanesulfonate transport via ABC system (periplasm) (ETHSO3abcpp)
   ATP [cytosol] + H2O [cytosol] + Ethanesulfonate [periplasm] => ADP [cytosol] + Ethanesulfonate [cytosol] + H+ [cytosol] + Phosphate [cytosol]
   Genes: WP_087434127.1 and WP_087434171.1 and WP_087434172.1

39. Ethanol reversible transport via diffusion (periplasm) (ETOHtrpp)
   Ethanol [periplasm] <=> Ethanol [cytosol]
   Genes: none (spontaneous)

40. Fatty-acid--CoA ligase (isovalerate transport via vectoral Co-A coupling) (FACOAL50It2pp)
   ATP [cytosol] + CoA [cytosol] + H+ [periplasm] + 3-Methylbutanoic acid [periplasm] => AMP [cytosol] + H+ [cytosol] + Diphosphate [cytosol] + Isovaleryl-CoA [cytosol]

41. Iron (II) transport via ABC system (GTP) (periplasm) (FE2Gabcpp)
   GTP [cytosol] + H2O [cytosol] + Fe2+ [periplasm] => Fe2+ [cytosol] + GDP [cytosol] + H+ [cytosol] + Phosphate [cytosol]
   Genes: WP_087432820.1

42. Iron (III) transport via ABC system (GTP) (periplasm) (FE3Gabcpp)
   GTP [cytosol] + H2O [cytosol] + Fe3+ [periplasm] => Fe3+ [cytosol] + GDP [cytosol] + H+ [cytosol] + Phosphate [cytosol]
   Genes: WP_087432820.1

43. Fumarate transport via proton symport (3 H) (periplasm) (FUMt2_3pp)
   Fumarate [periplasm] + 3 H+ [periplasm] => Fumarate [cytosol] + 3 H+ [cytosol]
   Genes: WP_087433857.1 or WP_087434728.1

44. Succinate:fumarate antiporter (periplasm) (SUCFUMtpp)
   Succinate [cytosol] + Fumarate [periplasm] <=> Fumarate [cytosol] + Succinate [periplasm]
   Genes: WP_087433857.1 or WP_087434728.1

45. Succintate transport via proton symport (3 H) (periplasm) (SUCCt2_3pp)
   3 H+ [periplasm] + Succinate [periplasm] => 3 H+ [cytosol] + Succinate [cytosol]
   Genes: WP_087433857.1

46. Sn-glycerol-3-phosphocholine transport via ABC system (periplasm) (G3PCabcpp)
   ATP [cytosol] + H2O [cytosol] + Sn-Glycero-3-phosphocholine [periplasm] => ADP [cytosol] + Sn-Glycero-3-phosphocholine [cytosol] + H+ [cytosol] + Phosphate [cytosol]
   Genes: WP_087431687.1 and WP_087434294.1 and WP_087435027.1 and WP_087435639.1

47. Sn-glycerol-3-phosphoethanolamine transport via ABC system (periplasm) (G3PEabcpp)
   ATP [cytosol] + H2O [cytosol] + Sn-Glycero-3-phosphoethanolamine [periplasm] => ADP [cytosol] + Sn-Glycero-3-phosphoethanolamine [cytosol] + H+ [cytosol] + Phosphate [cytosol]
   Genes: WP_087431687.1 and WP_087434294.1 and WP_087435027.1 and WP_087435639.1

48. Sn-glycerol-3-phosphoglycerol transport via ABC system (periplasm) (G3PGabcpp)
   ATP [cytosol] + H2O [cytosol] + Glycerophosphoglycerol [periplasm] => ADP [cytosol] + Glycerophosphoglycerol [cytosol] + H+ [cytosol] + Phosphate [cytosol]
   Genes: WP_087431687.1 and WP_087434294.1 and WP_087435027.1 and WP_087435639.1

49. Sn-glycerol-3-phosphoethanolamine transport via ABC system (periplasm) (G3PIabcpp)
   ATP [cytosol] + H2O [cytosol] + Sn-Glycero-3-phospho-1-inositol [periplasm] => ADP [cytosol] + Sn-Glycero-3-phospho-1-inositol [cytosol] + H+ [cytosol] + Phosphate [cytosol]
   Genes: WP_087431687.1 and WP_087434294.1 and WP_087435027.1 and WP_087435639.1

50. Sn-glycerol-3-phosphoserine transport via ABC system (periplasm) (G3PSabcpp)
   ATP [cytosol] + H2O [cytosol] + Glycerophosphoserine [periplasm] => ADP [cytosol] + Glycerophosphoserine [cytosol] + H+ [cytosol] + Phosphate [cytosol]
   Genes: WP_087431687.1 and WP_087434294.1 and WP_087435027.1 and WP_087435639.1

51. D-galacturonate transport via proton symport, reversible (periplasm) (GALURt2rpp)
   D-Galacturonate [periplasm] + H+ [periplasm] <=> D-Galacturonate [cytosol] + H+ [cytosol]
   Genes: WP_087433845.1

52. D-gluconate transport via proton symport, reversible (periplasm) (GLCNt2rpp)
   D-Gluconate [periplasm] + H+ [periplasm] <=> D-Gluconate [cytosol] + H+ [cytosol]
   Genes: JSQ80_RS17015

53. D-glucuronate transport via proton symport, reversible (periplasm) (GLCURt2rpp)
   D-Glucuronate [periplasm] + H+ [periplasm] <=> D-Glucuronate [cytosol] + H+ [cytosol]
   Genes: WP_087433845.1

54. 4-aminobutyrate/glutamate antiport (periplasm) (GLUABUTt7pp)
   4-Aminobutanoate [cytosol] + L-Glutamate [periplasm] <=> L-Glutamate [cytosol] + 4-Aminobutanoate [periplasm]
   Genes: tyrP

55. L-glutamate transport via proton symport, reversible (periplasm) (GLUt2rpp)
   L-Glutamate [periplasm] + H+ [periplasm] <=> L-Glutamate [cytosol] + H+ [cytosol]
   Genes: WP_087431792.1

56. Sn-Glycerol 3-phosphate transport via ABC system (periplasm) (GLYC3Pabcpp), EC 3.6.3.20
   ATP [cytosol] + H2O [cytosol] + Glycerol 3-phosphate [periplasm] => ADP [cytosol] + Glycerol 3-phosphate [cytosol] + H+ [cytosol] + Phosphate [cytosol]
   Genes: WP_087431687.1 and WP_087434294.1 and WP_087435027.1 and WP_087435639.1

57. Guanosine transport in via proton symport (periplasm) (GSNt2pp)
   Guanosine [periplasm] + H+ [periplasm] => Guanosine [cytosol] + H+ [cytosol]

58. H2O transport via diffusion (periplasm) (H2Otpp)
   H2O [periplasm] <=> H2O [cytosol]
   Genes: none (spontaneous)

59. Hydrogen transport diffusion (periplasm) (H2tpp)
   H2 [periplasm] <=> H2 [cytosol]
   Genes: none (spontaneous)

60. L-histidine transport via ABC system (periplasm) (HISabcpp), EC 3.6.3.21
   ATP [cytosol] + H2O [cytosol] + L-Histidine [periplasm] => ADP [cytosol] + H+ [cytosol] + L-Histidine [cytosol] + Phosphate [cytosol]
   Genes: WP_087431917.1 and ehuA

61. Na+/myo-inositol symporter (periplasm) (INOSTt4pp)
   Myo-Inositol [periplasm] + Sodium [periplasm] => Myo-Inositol [cytosol] + Sodium [cytosol]
   Genes: WP_087434258.1

62. Isethionate transport via ABC system (periplasm) (ISETACabcpp)
   ATP [cytosol] + H2O [cytosol] + Isethionic acid [periplasm] => ADP [cytosol] + H+ [cytosol] + Isethionic acid [cytosol] + Phosphate [cytosol]
   Genes: WP_087434127.1 and WP_087434171.1 and WP_087434172.1

63. L-alanyl-L-glutamate transport in via proton symport (periplasm) (LALALGLUtpp)
   L-alanine-L-glutamate [periplasm] + H+ [periplasm] => L-alanine-L-glutamate [cytosol] + H+ [cytosol]
   Genes: WP_087434230.1

64. Lactose transport via proton aniport (periplasm) (LCTSt3ipp)
   Lactose [cytosol] + H+ [periplasm] => H+ [cytosol] + Lactose [periplasm]
   Genes: WP_087433254.1 or WP_087434781.1

65. L-lysine transport via ABC system (periplasm) (LYSabcpp), EC 3.6.3.21
   ATP [cytosol] + H2O [cytosol] + L-Lysine [periplasm] => ADP [cytosol] + H+ [cytosol] + L-Lysine [cytosol] + Phosphate [cytosol]
   Genes: WP_087431917.1 and ehuA

66. L-lysine transport in via proton symport (periplasm) (LYSt2pp)
   H+ [periplasm] + L-Lysine [periplasm] => H+ [cytosol] + L-Lysine [cytosol]
   Genes: WP_087432001.1

67. Malate transport via proton symport (3 H) (periplasm) (MALt2_3pp)
   3 H+ [periplasm] + L-Malate [periplasm] => 3 H+ [cytosol] + L-Malate [cytosol]
   Genes: WP_087433857.1

68. Methanol reversible transport via diffusion (periplasm) (MEOHtrpp)
   Methanol [periplasm] <=> Methanol [cytosol]
   Genes: none (spontaneous)

69. Methanesulfonate transport via ABC system (periplasm) (MSO3abcpp)
   ATP [cytosol] + H2O [cytosol] + Methanesulfonate [periplasm] => ADP [cytosol] + H+ [cytosol] + Methanesulfonate [cytosol] + Phosphate [cytosol]
   Genes: WP_087434127.1 and WP_087434171.1 and WP_087434172.1

70. Nitrogen exchange, diffusion (periplasm) (N2trpp)
   Nitrogen [periplasm] <=> Nitrogen [cytosol]

71. Nitrate transport in via proton symport (periplasm) (NO3t2pp)
   H+ [periplasm] + Nitrate [periplasm] => H+ [cytosol] + Nitrate [cytosol]

72. Oxalate:Formate antiporter (periplasm) (OXFOt4pp)
   Formate [cytosol] + Oxalate [periplasm] <=> Oxalate [cytosol] + Formate [periplasm]
   Genes: WP_087431870.1

73. Phosphatidate transport via ABC system (n-C12:0, periplasm) (PA120abcpp)
   ATP [cytosol] + H2O [cytosol] + 1,2-didodecanoyl-sn-glycerol 3-phosphate [cytosol] => ADP [cytosol] + H+ [cytosol] + Phosphate [cytosol] + 1,2-didodecanoyl-sn-glycerol 3-phosphate [periplasm]
   Genes: WP_087432002.1 or WP_087432216.1

74. Phosphatidate transport via ABC system (n-C14:0, periplasm) (PA140abcpp)
   ATP [cytosol] + H2O [cytosol] + 1,2-ditetradecanoyl-sn-glycerol 3-phosphate [cytosol] => ADP [cytosol] + H+ [cytosol] + Phosphate [cytosol] + 1,2-ditetradecanoyl-sn-glycerol 3-phosphate [periplasm]
   Genes: WP_087432002.1 or WP_087432216.1

75. Phosphatidate transport via ABC system (n-C14:1, periplasm) (PA141abcpp)
   ATP [cytosol] + H2O [cytosol] + 1,2-ditetradec-7-enoyl-sn-glycerol 3-phosphate [cytosol] => ADP [cytosol] + H+ [cytosol] + Phosphate [cytosol] + 1,2-ditetradec-7-enoyl-sn-glycerol 3-phosphate [periplasm]
   Genes: WP_087432002.1 or WP_087432216.1

76. Phosphatidate transport via ABC system (n-C16:0, periplasm) (PA160abcpp)
   ATP [cytosol] + H2O [cytosol] + 1,2-dihexadecanoyl-sn-glycerol 3-phosphate [cytosol] => ADP [cytosol] + H+ [cytosol] + Phosphate [cytosol] + 1,2-dihexadecanoyl-sn-glycerol 3-phosphate [periplasm]
   Genes: WP_087432002.1 or WP_087432216.1

77. Phosphatidate transport via ABC system (n-C16:1, periplasm) (PA161abcpp)
   ATP [cytosol] + H2O [cytosol] + 1,2-dihexadec-9-enoyl-sn-glycerol 3-phosphate [cytosol] => ADP [cytosol] + H+ [cytosol] + Phosphate [cytosol] + 1,2-dihexadec-9-enoyl-sn-glycerol 3-phosphate [periplasm]
   Genes: WP_087432002.1 or WP_087432216.1

78. Phosphatidate transport via ABC system (n-C18:0, periplasm) (PA180abcpp)
   ATP [cytosol] + H2O [cytosol] + 1,2-dioctadecanoyl-sn-glycerol 3-phosphate [cytosol] => ADP [cytosol] + H+ [cytosol] + Phosphate [cytosol] + 1,2-dioctadecanoyl-sn-glycerol 3-phosphate [periplasm]
   Genes: WP_087432002.1 or WP_087432216.1

79. Phosphatidate transport via ABC system (n-C18:1, periplasm) (PA181abcpp)
   ATP [cytosol] + H2O [cytosol] + 1,2-dioctadec-11-enoyl-sn-glycerol 3-phosphate [cytosol] => ADP [cytosol] + H+ [cytosol] + Phosphate [cytosol] + 1,2-dioctadec-11-enoyl-sn-glycerol 3-phosphate [periplasm]
   Genes: WP_087432002.1 or WP_087432216.1

80. Phenylacetic acid transport via sodium symport MSF (PACt3)
   Sodium [periplasm] + Phenylacetic acid [periplasm] <=> Sodium [cytosol] + Phenylacetic acid [cytosol]

81. Phosphatidylethanolamine transport via ABC system (n-C12:0, periplasm) (PE120abcpp)
   ATP [cytosol] + H2O [cytosol] + Phosphatidylethanolamine (didodecanoyl, n-C12:0) [cytosol] => ADP [cytosol] + H+ [cytosol] + Phosphate [cytosol] + Phosphatidylethanolamine (didodecanoyl, n-C12:0) [periplasm]
   Genes: WP_087432002.1 or WP_087432216.1 or WP_087434755.1

82. Phosphatidylethanolamine transport via ABC system (n-C14:0, periplasm) (PE140abcpp)
   ATP [cytosol] + H2O [cytosol] + Phosphatidylethanolamine (ditetradecanoyl, n-C14:0) [cytosol] => ADP [cytosol] + H+ [cytosol] + Phosphate [cytosol] + Phosphatidylethanolamine (ditetradecanoyl, n-C14:0) [periplasm]
   Genes: WP_087432002.1 or WP_087432216.1

83. Phosphatidylethanolamine transport via ABC system (n-C14:1, periplasm) (PE141abcpp)
   ATP [cytosol] + H2O [cytosol] + Phosphatidylethanolamine (ditetradec-7-enoyl, n-C14:1) [cytosol] => ADP [cytosol] + H+ [cytosol] + Phosphate [cytosol] + Phosphatidylethanolamine (ditetradec-7-enoyl, n-C14:1) [periplasm]
   Genes: WP_087432002.1 or WP_087432216.1

84. Phosphatidylethanolamine transport via ABC system (n-C16:0, periplasm) (PE160abcpp)
   ATP [cytosol] + H2O [cytosol] + Phosphatidylethanolamine (dihexadecanoyl, n-C16:0) [cytosol] => ADP [cytosol] + H+ [cytosol] + Phosphate [cytosol] + Phosphatidylethanolamine (dihexadecanoyl, n-C16:0) [periplasm]
   Genes: WP_087432002.1 or WP_087432216.1 or WP_087434755.1

85. Phosphatidylethanolamine transport via ABC system (n-C16:1, periplasm) (PE161abcpp)
   ATP [cytosol] + H2O [cytosol] + Phosphatidylethanolamine (dihexadec-9enoyl, n-C16:1) [cytosol] => ADP [cytosol] + H+ [cytosol] + Phosphate [cytosol] + Phosphatidylethanolamine (dihexadec-9enoyl, n-C16:1) [periplasm]
   Genes: WP_087432002.1 or WP_087432216.1 or WP_087434755.1

86. Phosphatidylethanolamine transport via ABC system (n-C18:0, periplasm) (PE180abcpp)
   ATP [cytosol] + H2O [cytosol] + Phosphatidylethanolamine (dioctadecanoyl, n-C18:0) [cytosol] => ADP [cytosol] + H+ [cytosol] + Phosphate [cytosol] + Phosphatidylethanolamine (dioctadecanoyl, n-C18:0) [periplasm]
   Genes: WP_087432002.1 or WP_087432216.1 or WP_087434755.1

87. Phosphatidylethanolamine transport via ABC system (n-C18:1, periplasm) (PE181abcpp)
   ATP [cytosol] + H2O [cytosol] + Phosphatidylethanolamine (dioctadec-11-enoyl, n-C18:1) [cytosol] => ADP [cytosol] + H+ [cytosol] + Phosphate [cytosol] + Phosphatidylethanolamine (dioctadec-11-enoyl, n-C18:1) [periplasm]
   Genes: WP_087432002.1 or WP_087432216.1 or WP_087434755.1

88. Phosphoenolpyruvate phosphate antiporter periplasm (PEPt6pp)
   Phosphate [cytosol] + Phosphoenolpyruvate [periplasm] => Phosphoenolpyruvate [cytosol] + Phosphate [periplasm]
   Genes: WP_087434531.1

89. N-Acetyl-D-glucosamine transport via PEP:Pyr PTS  (periplasm) (ACGAptspp)
   Phosphoenolpyruvate [cytosol] + N-Acetyl-D-glucosamine [periplasm] => N-Acetyl-D-glucosamine 6-phosphate [cytosol] + Pyruvate [cytosol]
   Genes: (WP_087432691.1 and WP_087435336.1 and JSQ80_RS14000) or (WP_087432691.1 and WP_087433066.1 and JSQ80_RS14000 and JSQ80_RS13995)

90. Chitobiose transport via PEP:Pyr PTS (periplasm) (CHTBSptspp)
   Phosphoenolpyruvate [cytosol] + N,N'-diacetylchitobiose [periplasm] => Diacetylchitobiose-6-phosphate [cytosol] + Pyruvate [cytosol]
   Genes: WP_087432691.1

91. D-glucose transport via PEP:Pyr PTS (periplasm) (GLCptspp)
   Phosphoenolpyruvate [cytosol] + D-Glucose [periplasm] => D-Glucose 6-phosphate [cytosol] + Pyruvate [cytosol]
   Genes: WP_087432691.1 and WP_087433066.1 and JSQ80_RS14000 and JSQ80_RS13995

92. 2-O-alpha-mannosyl-D-glycerate transport via PEP:Pyr PTS (periplasm) (MANGLYCptspp)
   Phosphoenolpyruvate [cytosol] + 2(alpha-D-Mannosyl)-D-glycerate [periplasm] => 2(alpha-D-Mannosyl-6-phosphate)-D-glycerate [cytosol] + Pyruvate [cytosol]

93. Salicin transport via PEPPyr  periplasm (SALCptspp)
   Phosphoenolpyruvate [cytosol] + Salicin [periplasm] => Pyruvate [cytosol] + Salicin 6-phosphate [cytosol]

94. Phosphatidylglycerol transport via ABC system (n-C12:0, periplasm) (PG120abcpp)
   ATP [cytosol] + H2O [cytosol] + Phosphatidylglycerol (didodecanoyl, n-C12:0) [cytosol] => ADP [cytosol] + H+ [cytosol] + Phosphate [cytosol] + Phosphatidylglycerol (didodecanoyl, n-C12:0) [periplasm]
   Genes: WP_087432002.1 or WP_087432216.1

95. Phosphatidylglycerol transport via ABC system (n-C14:0, periplasm) (PG140abcpp)
   ATP [cytosol] + H2O [cytosol] + Phosphatidylglycerol (ditetradecanoyl, n-C14:0) [cytosol] => ADP [cytosol] + H+ [cytosol] + Phosphate [cytosol] + Phosphatidylglycerol (ditetradecanoyl, n-C14:0) [periplasm]
   Genes: WP_087432002.1 or WP_087432216.1

96. Phosphatidylglycerol transport via ABC system (n-C14:1, periplasm) (PG141abcpp)
   ATP [cytosol] + H2O [cytosol] + Phosphatidylglycerol (ditetradec-7-enoyl, n-C14:1) [cytosol] => ADP [cytosol] + H+ [cytosol] + Phosphate [cytosol] + Phosphatidylglycerol (ditetradec-7-enoyl, n-C14:1) [periplasm]
   Genes: WP_087432002.1 or WP_087432216.1

97. Phosphatidylglycerol transport via ABC system (n-C16:0, periplasm) (PG160abcpp)
   ATP [cytosol] + H2O [cytosol] + Phosphatidylglycerol (dihexadecanoyl, n-C16:0) [cytosol] => ADP [cytosol] + H+ [cytosol] + Phosphate [cytosol] + Phosphatidylglycerol (dihexadecanoyl, n-C16:0) [periplasm]
   Genes: WP_087432002.1 or WP_087432216.1

98. Phosphatidylglycerol transport via ABC system (n-C16:1, periplasm) (PG161abcpp)
   ATP [cytosol] + H2O [cytosol] + Phosphatidylglycerol (dihexadec-9-enoyl, n-C16:1) [cytosol] => ADP [cytosol] + H+ [cytosol] + Phosphate [cytosol] + Phosphatidylglycerol (dihexadec-9-enoyl, n-C16:1) [periplasm]
   Genes: WP_087432002.1 or WP_087432216.1

99. Phosphatidylglycerol transport via ABC system (n-C18:0, periplasm) (PG180abcpp)
   ATP [cytosol] + H2O [cytosol] + Phosphatidylglycerol (dioctadecanoyl, n-C18:0) [cytosol] => ADP [cytosol] + H+ [cytosol] + Phosphate [cytosol] + Phosphatidylglycerol (dioctadecanoyl, n-C18:0) [periplasm]
   Genes: WP_087432002.1 or WP_087432216.1

100. Phosphatidylglycerol transport via ABC system (n-C18:1, periplasm) (PG181abcpp)
   ATP [cytosol] + H2O [cytosol] + Phosphatidylglycerol (dioctadec-11-enoyl, n-C18:1) [cytosol] => ADP [cytosol] + H+ [cytosol] + Phosphate [cytosol] + Phosphatidylglycerol (dioctadec-11-enoyl, n-C18:1) [periplasm]
   Genes: WP_087432002.1 or WP_087432216.1

101. Phosphatidylglycerophosphate transport via ABC system (n-C12:0, periplasm) (PGP120abcpp)
   ATP [cytosol] + H2O [cytosol] + Phosphatidylglycerophosphate (didodecanoyl, n-C12:0) [cytosol] => ADP [cytosol] + H+ [cytosol] + Phosphate [cytosol] + Phosphatidylglycerophosphate (didodecanoyl, n-C12:0) [periplasm]
   Genes: WP_087432002.1 or WP_087432216.1 or WP_087434755.1

102. Phosphatidylglycerophosphate transport via ABC system (n-C14:0, periplasm) (PGP140abcpp)
   ATP [cytosol] + H2O [cytosol] + Phosphatidylglycerophosphate (ditetradecanoyl, n-C14:0) [cytosol] => ADP [cytosol] + H+ [cytosol] + Phosphate [cytosol] + Phosphatidylglycerophosphate (ditetradecanoyl, n-C14:0) [periplasm]
   Genes: WP_087432002.1 or WP_087432216.1

103. Phosphatidylglycerophosphate transport via ABC system (n-C14:1, periplasm) (PGP141abcpp)
   ATP [cytosol] + H2O [cytosol] + Phosphatidylglycerophosphate (ditetradec-7-enoyl, n-C14:1) [cytosol] => ADP [cytosol] + H+ [cytosol] + Phosphate [cytosol] + Phosphatidylglycerophosphate (ditetradec-7-enoyl, n-C14:1) [periplasm]
   Genes: WP_087432002.1 or WP_087432216.1

104. Phosphatidylglycerophosphate transport via ABC system (n-C16:0, periplasm) (PGP160abcpp)
   ATP [cytosol] + H2O [cytosol] + Phosphatidylglycerophosphate (dihexadecanoyl, n-C16:0) [cytosol] => ADP [cytosol] + H+ [cytosol] + Phosphate [cytosol] + Phosphatidylglycerophosphate (dihexadecanoyl, n-C16:0) [periplasm]
   Genes: WP_087432002.1 or WP_087432216.1 or WP_087434755.1

105. Phosphatidylglycerophosphate transport via ABC system (n-C16:1, periplasm) (PGP161abcpp)
   ATP [cytosol] + H2O [cytosol] + Phosphatidylglycerophosphate (dihexadec-9-enoyl, n-C16:1) [cytosol] => ADP [cytosol] + H+ [cytosol] + Phosphate [cytosol] + Phosphatidylglycerophosphate (dihexadec-9-enoyl, n-C16:1) [periplasm]
   Genes: WP_087432002.1 or WP_087432216.1 or WP_087434755.1

106. Phosphatidylglycerophosphate transport via ABC system (n-C18:0, periplasm) (PGP180abcpp)
   ATP [cytosol] + H2O [cytosol] + Phosphatidylglycerophosphate (dioctadecanoyl, n-C18:0) [cytosol] => ADP [cytosol] + H+ [cytosol] + Phosphate [cytosol] + Phosphatidylglycerophosphate (dioctadecanoyl, n-C18:0) [periplasm]
   Genes: WP_087432002.1 or WP_087432216.1 or WP_087434755.1

107. Phosphatidylglycerophosphate transport via ABC system (n-C18:1, periplasm) (PGP181abcpp)
   ATP [cytosol] + H2O [cytosol] + Phosphatidylglycerophosphate (dioctadec-11-enoyl, n-C18:1) [cytosol] => ADP [cytosol] + H+ [cytosol] + Phosphate [cytosol] + Phosphatidylglycerophosphate (dioctadec-11-enoyl, n-C18:1) [periplasm]
   Genes: WP_087432002.1 or WP_087432216.1 or WP_087434755.1

108. H+/Propionate symporter (periplasm) (PPAt2pp)
   H+ [periplasm] + Propionate (n-C3:0) [periplasm] => H+ [cytosol] + Propionate (n-C3:0) [cytosol]

109. L-Prolinylglycine (Pro-Gly) transport via ABC system (periplasm) (PROGLYabcpp)
   ATP [cytosol] + H2O [cytosol] + L-Prolinylglycine [periplasm] => ADP [cytosol] + H+ [cytosol] + Phosphate [cytosol] + L-Prolinylglycine [cytosol]
   Genes: (WP_087432003.1 and JSQ80_RS16220 and WP_087435015.1 and JSQ80_RS16200 and WP_087435829.1) or (JSQ80_RS18425 and JSQ80_RS16220 and WP_087435015.1 and JSQ80_RS16200 and WP_087435829.1) or (JSQ80_RS16220 and WP_087435015.1 and JSQ80_RS16200 and JSQ80_RS16195 and WP_087435829.1)

110. Putrescine transport via ABC system (periplasm) (PTRCabcpp), EC 3.6.3.31
   ATP [cytosol] + H2O [cytosol] + Putrescine [periplasm] => ADP [cytosol] + H+ [cytosol] + Phosphate [cytosol] + Putrescine [cytosol]
   Genes: WP_087432469.1

111. D-ribose transport via ABC system (periplasm) (RIBabcpp), EC 3.6.3.17
   ATP [cytosol] + H2O [cytosol] + D-Ribose [periplasm] => ADP [cytosol] + H+ [cytosol] + Phosphate [cytosol] + D-Ribose [cytosol]
   Genes: WP_087433585.1 or (JSQ80_RS01325 and WP_087433585.1 and WP_087433687.1 and WP_087435371.1)

112. Salmochelin S4 transport via ABC system periplasm (SALCHS4abcpp)
   ATP [cytosol] + H2O [cytosol] + Salmochelin-S4 [cytosol] => ADP [cytosol] + H+ [cytosol] + Phosphate [cytosol] + Salmochelin-S4 [periplasm]

113. Spermidine transport out via proton antiport (periplasm) (SPMDt3pp)
   Spermidine [cytosol] + H+ [periplasm] => H+ [cytosol] + Spermidine [periplasm]
   Genes: JSQ80_RS11935

114. D Tartrate facilitated transport periplasm (TARTRDtpp)
   D-tartrate [periplasm] <=> D-tartrate [cytosol]

115. D-tartrate transport via proton symport (3 H) (periplasm) (TARTt2_3pp)
   3 H+ [periplasm] + D-tartrate [periplasm] => 3 H+ [cytosol] + D-tartrate [cytosol]
   Genes: WP_087433857.1

116. Taurine transport via ABC system (periplasm) (TAURabcpp), EC 3.6.3.36
   ATP [cytosol] + H2O [cytosol] + Taurine [periplasm] => ADP [cytosol] + H+ [cytosol] + Phosphate [cytosol] + Taurine [cytosol]
   Genes: WP_087434127.1 and WP_087434171.1 and WP_087434172.1

117. UHBZ1t LPAREN pp RPAREN (UHBZ1t_pp)
   H+ [periplasm] + 4-Hydroxybenzoate [periplasm] <=> 4-Hydroxybenzoate [cytosol] + H+ [cytosol]
   Genes: WP_087435963.1

118. Uracil transport in via proton symport (periplasm) (URAt2pp)
   H+ [periplasm] + Uracil [periplasm] => H+ [cytosol] + Uracil [cytosol]
   Genes: uraA

119. D-xylose transport in via proton symport (periplasm) (XYLt2pp)
   H+ [periplasm] + D-Xylose [periplasm] => H+ [cytosol] + D-Xylose [cytosol]
   Genes: WP_087434737.1

120. L-arabinose transport via proton symport (periplasm) (ARBt2rpp)
   L-Arabinose [periplasm] + H+ [periplasm] <=> L-Arabinose [cytosol] + H+ [cytosol]

121. L-arabinose transport via proton antiport (periplasm) (ARBt3ipp)
   L-Arabinose [cytosol] + H+ [periplasm] => H+ [cytosol] + L-Arabinose [periplasm]
   Genes: WP_087434781.1

122. Arsenate reversible transport via symport (periplasm) (ASO4rt2rpp)
   H+ [periplasm] + Arsenate [periplasm] <=> Arsenate [cytosol] + H+ [cytosol]

123. Arsenate transporter via sodium antiport (periplasm) (ASO4t4pp)
   Arsenate [cytosol] + Sodium [periplasm] => Sodium [cytosol] + Arsenate [periplasm]
   Genes: arsB

124. L-cysteine export via ABC system (cytoplasm to periplasm) (CYSabc2pp), EC 3.6.3.21
   ATP [cytosol] + L-Cysteine [cytosol] + H2O [cytosol] => ADP [cytosol] + H+ [cytosol] + Phosphate [cytosol] + L-Cysteine [periplasm]
   Genes: cydC and WP_087434714.1

125. L-cysteine uptake via ABC system (periplasm) (CYSabcpp), EC 3.6.3.21
   ATP [cytosol] + H2O [cytosol] + L-Cysteine [periplasm] => ADP [cytosol] + L-Cysteine [cytosol] + H+ [cytosol] + Phosphate [cytosol]
   Genes: WP_087432139.1 and WP_087432140.1 and WP_087432141.1

126. L-cysteine export via facilitated transport (CYStpp)
   L-Cysteine [cytosol] => L-Cysteine [periplasm]
   Genes: WP_087434233.1 or JSQ80_RS17275

127. Glutathione export via ABC system (cytoplasm to periplasm) (GTHRDabc2pp)
   ATP [cytosol] + Reduced glutathione [cytosol] + H2O [cytosol] => ADP [cytosol] + H+ [cytosol] + Phosphate [cytosol] + Reduced glutathione [periplasm]
   Genes: WP_087432476.1 or (cydC and WP_087434714.1)

128. Reduced glutathione via ABC system (periplasm) (GTHRDabcpp)
   ATP [cytosol] + H2O [cytosol] + Reduced glutathione [periplasm] => ADP [cytosol] + Reduced glutathione [cytosol] + H+ [cytosol] + Phosphate [cytosol]
   Genes: (JSQ80_RS06495 and WP_087433508.1 and JSQ80_RS16200 and JSQ80_RS16640) or (WP_087433508.1 and JSQ80_RS16200 and JSQ80_RS16635 and JSQ80_RS16640)

129. Indole transport via proton symport, irreversible (periplasm) (INDOLEt2pp)
   H+ [cytosol] + Indole [cytosol] => H+ [periplasm] + Indole [periplasm]
   Genes: WP_087435611.1

130. Indole transport via proton symport, reversible (periplasm) (INDOLEt2rpp)
   H+ [periplasm] + Indole [periplasm] <=> H+ [cytosol] + Indole [cytosol]

131. Melibiose transport in via symport (periplasm) (MELIBt2pp)
   H+ [periplasm] + Melibiose [periplasm] => H+ [cytosol] + Melibiose [cytosol]
   Genes: WP_087435647.1

132. Melibiose transport in via antiport (periplasm) (MELIBt3ipp)
   Melibiose [cytosol] + H+ [periplasm] => H+ [cytosol] + Melibiose [periplasm]
   Genes: WP_087434781.1

Genes: WP_087433921.1, WP_087434531.1, WP_087435963.1, WP_087435653.1, WP_087432691.1, WP_087435336.1, JSQ80_RS14000, WP_087433066.1, JSQ80_RS13995, WP_087434272.1, WP_087432003.1, JSQ80_RS16220, WP_087435015.1, JSQ80_RS16200, WP_087435829.1, JSQ80_RS18425, JSQ80_RS16195, WP_087434781.1, WP_087431917.1, ehuA, arsB, WP_087433857.1, WP_087431792.1, cydC, WP_087434714.1, WP_087432139.1, WP_087432140.1, WP_087432141.1, WP_087434233.1, JSQ80_RS17275, WP_087434726.1, WP_087434127.1, WP_087434171.1, WP_087434172.1, WP_087432820.1, WP_087434728.1, WP_087431687.1, WP_087434294.1, WP_087435027.1, WP_087435639.1, WP_087433845.1, JSQ80_RS17015, tyrP, WP_087432476.1, JSQ80_RS06495, WP_087433508.1, JSQ80_RS16640, JSQ80_RS16635, WP_087435611.1, WP_087434258.1, WP_087434230.1, WP_087433254.1, WP_087432001.1, WP_087435647.1, WP_087431870.1, WP_087432002.1, WP_087432216.1, WP_087434755.1, WP_087432469.1, WP_087433585.1, JSQ80_RS01325, WP_087433687.1, WP_087435371.1, JSQ80_RS11935, uraA, WP_087434737.1